RNA degradation - Synechocystis sp. PCC 6803
KEGG pathway syn03018
Organism: Synechocystis sp. PCC 6803 (Prokaryotes > Bacteria > Cyanobacteriota > Synechocystis)
Derived from the reference map by orthology, which does not show that the pathway is active here.
Class: Genetic Information Processing > Folding, sorting and degradation

The correct processing, quality control and turnover of cellular RNA molecules are critical to many aspects in the expression of genetic information. In eukaryotes, two major pathways of mRNA decay exist and both pathways are initiated by poly(A) shortening of the mRNA. In the 5' to 3' pathway, this is followed by decapping which then permits the 5' to 3' exonucleolytic degradation of transcripts. In the 3' to 5' pathway, the exosome, a large multisubunit complex, plays a key role. The exosome exists in archaeal cells, too. In bacteria, endoribonuclease E, a key enzyme involved in RNA decay and processing, organizes a protein complex called degradosome. RNase E or R interacts with the phosphate-dependent exoribonuclease polynucleotide phosphorylase, DEAD-box helicases, and additional factors in the RNA-degrading complex.

Genes
* rne (slr1129): ribonuclease E [K08300; EC 3.1.26.12]
* eno (slr0752): enolase [K01689; EC 4.2.1.11]
* pnp (sll1043): polyribonucleotide nucleotidyltransferase [K00962; EC 2.7.7.8]
* zam (sll1910): protein conferring resistance to acetazolamide; Zam [K12573; EC 3.1.13.1]
* deaD (slr0083): ATP-dependent RNA helicase; DeaD [K05592; EC 5.6.2.7]
* recQ (slr1536): ATP-dependent DNA helicase; RecQ [K03654; EC 5.6.2.4]
* slr0551: hypothetical protein [K12574; EC 3.1.-.-]
* dnaK (sll0058): DnaK protein [K04043]
* dnaK (sll0170): DnaK protein [K04043]
* dnaK (sll1932): DnaK protein [K04043]
* groEL-2 (sll0416): 60kD chaperonin 2 [K04077; EC 5.6.1.7]
* groEL (slr2076): 60kD chaperonin 1 [K04077; EC 5.6.1.7]
* ssr3341: unknown protein [K03666]
* ppk (sll0290): polyphosphate kinase [K00937; EC 2.7.4.1]
